Teichoic acid biosynthesis - Corynebacterium jeikeium
KEGG pathway cjk00552
Organism: Corynebacterium jeikeium (Prokaryotes > Bacteria > Actinomycetota > Corynebacterium)
Derived from the reference map by orthology, which does not show that the pathway is active here.
Class: Metabolism > Glycan biosynthesis and metabolism

Teichoic acids (TAs) are a class of cell surface glycopolymers found in the cell wall of Gram-positive bacteria. They are anionic polymers consisting of glycerol phosphate (GroP) or ribitol phosphate (RboP) repeat units linked by phosphodiester bonds. There are two types of teichoic acids: wall teichoic acid (WTA), which is attached to peptidoglycan by a disaccharide linkage unit, and lipoteichoic acid (LTA), which is attached to the plasma membrane by the Glc-DAG anchor. The repat units of both WTA and LTA may further be modified by glycosyl residues and/or D-alanine esters, generating structural variations.

Reactions:
di-trans,poly-cis-Undecaprenyl diphosphate => di-trans,poly-cis-Undecaprenyl phosphate. di-trans,poly-cis-Undecaprenyl diphosphate + H2O <=> di-trans,poly-cis-Undecaprenyl phosphate + Orthophosphate (R05627, EC 3.6.1.27). Catalysed by undecaprenyl-diphosphatase: uppP2 (jk0367), uppP1 (jk0957).
UDP-N-acetyl-D-glucosamine + di-trans,poly-cis-Undecaprenyl phosphate => N-Acetyl-alpha-D-glucosaminyl-diphospho-ditrans,octacis-undecaprenol. UDP-N-acetyl-D-glucosamine + di-trans,poly-cis-Undecaprenyl phosphate <=> N-Acetyl-alpha-D-glucosaminyl-diphospho-ditrans,octacis-undecaprenol + UMP (R12859, EC 2.7.8.33). Catalysed by UDP-GlcNAc:undecaprenyl-phosphate/decaprenyl-phosphate GlcNAc-1-phosphate transferase: jk1343.
